Regulon: Tp7g29740 targets
Species: Thellungiella parvula
Database: PlantRegMap
Method: promoter motif matches that lie in conserved elements or pass the FunTFBS conservation filter

Targets with a functional binding site (FunTFBS) (7):
Tp5g01310, Tp1g19500, Tp4g17120, Tp1g08250, Tp5g11620, Tp2g17600, Tp2g12200

Targets with a motif in a conserved element (51):
Tp6g02490, Tp6g27860, Tp6g19390, Tp3g19610, Tp1g16400, Tp4g29840, Tp6g33920, Tp5g09600, Tp7g36650, Tp6g13020, Tp6g25760, Tp5g34610, Tp6g25360, Tp7g10950, Tp6g03810, Tp2g26060, Tp1g10150, Tp5g32510, Tp1g30470, Tp3g07180, Tp4g15960, Tp7g22830, Tp1g17870, Tp1g24700, Tp6g15450,
Tp2g27880, Tp3g14040, Tp6g26350, Tp3g17170, Tp6g20200, Tp4g28570, Tp2g12460, Tp6g26190, Tp2g24850, Tp2g29800, Tp3g26880, Tp4g15510, Tp1g24690, Tp1g09370, Tp4g19480, Tp3g05140, Tp5g00090, Tp1g26530, Tp4g26230, Tp5g08030, Tp3g18030, Tp4g18530, Tp5g35690, Tp3g12250, Tp5g34790,
Tp3g11500
